A KEGG organism pathway
Organism: Streptomyces fradiae (Prokaryotes > Bacteria > Actinomycetota > Streptomyces)
Genes are placed on KEGG's reference pathway by orthology. The organism may not use every step.
Only part of this genome's gene assignments is listed here.

## Reactions
- L-Tyrosine <=> 3-(4-Hydroxyphenyl)pyruvate. L-Tyrosine + 2-Oxoglutarate <=> 3-(4-Hydroxyphenyl)pyruvate + L-Glutamate (R00734, EC 2.6.1.1, 2.6.1.9). Catalysed by aspartate aminotransferase: CP974_17960, CP974_29355; aspartate aminotransferase: CP974_26350; histidinol-phosphate aminotransferase: CP974_05625, CP974_06825, hisC (CP974_15120).
- Prephenate => 3-(4-Hydroxyphenyl)pyruvate. Prephenate + NAD+ <=> 3-(4-Hydroxyphenyl)pyruvate + CO2 + NADH + H+ (R01728, EC 1.3.1.12). Catalysed by prephenate dehydrogenase: CP974_05135.

This pathway is Novobiocin biosynthesis - Streptomyces fradiae.
KEGG pathway sfb00401
Class: Metabolism > Biosynthesis of other secondary metabolites
